# Carbohydrate metabolism > nucleotide sugar biosynthesis > UDP-D-galacturonic acid biosynthesis

Organism: Brassica rapa
Source: MapMan bin assignment (PLAZA 5.0)

Carbohydrate metabolism > nucleotide sugar biosynthesis > UDP-D-galacturonic acid biosynthesis > UDP-D-glucuronic acid 4-epimerase (9):
BraA09t35686Z, BraA03t11717Z, BraA03t13477Z, BraA01t03246Z, BraA03t15043Z, BraA02t07573Z, BraA01t00716Z, BraA07t28638Z, BraA09t38269Z

Carbohydrate metabolism > nucleotide sugar biosynthesis > UDP-D-galacturonic acid biosynthesis > salvage biosynthesis (1):
- BraA05t22640Z

Identifier: 3.13.4
Parent bin: Carbohydrate metabolism > nucleotide sugar biosynthesis
Child terms with annotated genes: Carbohydrate metabolism > nucleotide sugar biosynthesis > UDP-D-galacturonic acid biosynthesis > UDP-D-glucuronic acid 4-epimerase (9); Carbohydrate metabolism > nucleotide sugar biosynthesis > UDP-D-galacturonic acid biosynthesis > salvage biosynthesis (1)
